N(7)-methylguanine-tRNA biosynthesis in Flavobacterium columnare ATCC 49512

Class: tRNA modification. Proteins placed by automatic annotation (unreviewed entries).

Member: tRNA (guanine(46)-N(7))-methyltransferase (EC 2.1.1.33). Genes: trmB (FCOL_07945, G8X7S3)
  guanosine(46) in tRNA + S-adenosyl-L-methionine = N(7)-methylguanosine(46) in tRNA + S-adenosyl-L-homocysteine [RHEA:42708]
